Pathway: Ribosome - Ornithinimicrobium cryptoxanthini
KEGG pathway ocp03010
Organism: Ornithinimicrobium cryptoxanthini (Prokaryotes > Bacteria > Actinomycetota > Ornithinimicrobium)
The steps and any description are KEGG's general ones. This genome's genes are matched to them by orthology.
Class: Genetic Information Processing > Translation

Genes:
  NF557_06140: 16S ribosomal RNA [K01977]
  NF557_10155: 16S ribosomal RNA [K01977]
  NF557_06145: 23S ribosomal RNA [K01980]
  NF557_10150: 23S ribosomal RNA [K01980]
  rrf (NF557_06150): 5S ribosomal RNA [K01985]
  rrf (NF557_10145): 5S ribosomal RNA [K01985]
  rpsA (NF557_09720): 30S ribosomal protein S1 [K02945]
  rpsB (NF557_11130): 30S ribosomal protein S2 [K02967]
  rpsC (NF557_03625): 30S ribosomal protein S3 [K02982]
  rpsD (NF557_03730): 30S ribosomal protein S4 [K02986]
  rpsE (NF557_03680): 30S ribosomal protein S5 [K02988]
  rpsF (NF557_17250): 30S ribosomal protein S6 [K02990]
  rpsG (NF557_03565): 30S ribosomal protein S7 [K02992]
  rpsH (NF557_03665): 30S ribosomal protein S8 [K02994]
  rpsI (NF557_03835): 30S ribosomal protein S9 [K02996]
  rpsJ (NF557_03590): 30S ribosomal protein S10 [K02946]
  rpsK (NF557_03725): 30S ribosomal protein S11 [K02948]
  rpsL (NF557_03560): 30S ribosomal protein S12 [K02950]
  rpsM (NF557_03720): 30S ribosomal protein S13 [K02952]
  NF557_03660: type Z 30S ribosomal protein S14 [K02954]
  rpsO (NF557_12370): 30S ribosomal protein S15 [K02956]
  rpsQ (NF557_03640): 30S ribosomal protein S17 [K02961]
  rpsR (NF557_17240): 30S ribosomal protein S18 [K02963]
  rpsS (NF557_03615): 30S ribosomal protein S19 [K02965]
  rpsT (NF557_11880): 30S ribosomal protein S20 [K02968]
  rplA (NF557_03525): 50S ribosomal protein L1 [K02863]
  rplB (NF557_03610): 50S ribosomal protein L2 [K02886]
  rplC (NF557_03595): 50S ribosomal protein L3 [K02906]
  rplD (NF557_03600): 50S ribosomal protein L4 [K02926]
  rplE (NF557_03655): 50S ribosomal protein L5 [K02931]
  rplF (NF557_03670): 50S ribosomal protein L6 [K02933]
  rplI (NF557_17235): 50S ribosomal protein L9 [K02939]
  rplJ (NF557_03535): 50S ribosomal protein L10 [K02864]
  rplK (NF557_03520): 50S ribosomal protein L11 [K02867]
  rplL (NF557_03540): 50S ribosomal protein L7/L12 [K02935]
  rplM (NF557_03830): 50S ribosomal protein L13 [K02871]
  rplN (NF557_03645): 50S ribosomal protein L14 [K02874]
  rplO (NF557_03690): 50S ribosomal protein L15 [K02876]
  rplP (NF557_03630): 50S ribosomal protein L16 [K02878]
  rplQ (NF557_03740): 50S ribosomal protein L17 [K02879]
  rplR (NF557_03675): 50S ribosomal protein L18 [K02881]
  rplS (NF557_11190): 50S ribosomal protein L19 [K02884]
  rplT (NF557_10210): 50S ribosomal protein L20 [K02887]
  rplU (NF557_10865): 50S ribosomal protein L21 [K02888]
  rplV (NF557_03620): 50S ribosomal protein L22 [K02890]
  rplW (NF557_03605): 50S ribosomal protein L23 [K02892]
  rplX (NF557_03650): 50S ribosomal protein L24 [K02895]
  NF557_14455: 50S ribosomal protein L25/general stress protein Ctc [K02897]
  rpmA (NF557_10860): 50S ribosomal protein L27 [K02899]
  rpmB (NF557_11335): 50S ribosomal protein L28 [K02902]
  rpmC (NF557_03635): 50S ribosomal protein L29 [K02904]
  rpmD (NF557_03685): 50S ribosomal protein L30 [K02907]
  rpmE (NF557_13985): 50S ribosomal protein L31 [K02909]
  rpmF (NF557_11285): 50S ribosomal protein L32 [K02911]
  rpmG (NF557_03390): 50S ribosomal protein L33 [K02913]
  rpmH (NF557_17490): 50S ribosomal protein L34 [K02914]
  rpmI (NF557_10215): 50S ribosomal protein L35 [K02916]
  rpmJ (NF557_03715): 50S ribosomal protein L36 [K02919]
